Malonyl-CoA biosynthesis in Jeotgalibacillus proteolyticus

Class: Lipid metabolism. Proteins placed by automatic annotation (unreviewed entries).

Sub-pathway: malonyl-CoA from acetyl-CoA
Step 1 of 1: biotin carboxylase (EC 6.3.4.14). Genes: accC (C4B60_04725, A0A2S5GE96)
  N(6)-biotinyl-L-lysyl-[protein] + hydrogencarbonate + ATP = N(6)-carboxybiotinyl-L-lysyl-[protein] + ADP + phosphate + H(+) [RHEA:13501]
Step 1 of 1: acetyl-CoA carboxytransferase (EC 2.1.3.15). Genes: accD (C4B60_06085, A0A2S5GFD9), accA (C4B60_06080, A0A2S5GFH4)
  N(6)-carboxybiotinyl-L-lysyl-[protein] + acetyl-CoA = N(6)-biotinyl-L-lysyl-[protein] + malonyl-CoA [RHEA:54728]
